A KEGG organism pathway
Organism: Methylobacterium fujisawaense (Prokaryotes > Bacteria > Alphaproteobacteria > Methylobacterium)
Projected from a reference pathway through KEGG orthologs, so not all of it need apply to this organism.
Only part of this genome's gene assignments is listed here.

Reactions:
Palmitoyl-CoA => Hexadecanoic acid. Palmitoyl-CoA + H2O <=> CoA + Hexadecanoic acid (R01274, EC 3.1.2.20). Catalysed by acyl-CoA thioesterase II: tesB (ABC766_21210).

The pathway described above: Biosynthesis of unsaturated fatty acids - Methylobacterium fujisawaense
KEGG pathway mfuj01040
Class: Metabolism > Lipid metabolism
